L-isoleucine biosynthesis I (from threonine)

Organism: Volvox carteri
Source: VcarteriCyc enzyme list, placed on PMN pathways by enzyme name (computationally predicted pathway/genome database)

Reactions in order:
1. L-threonine => (Z)-2-aminobutenoate + H2O (RXN-15122)
   enzyme: threonine deaminase, encoded by Vocar.0022s0076, Vocar.0001s1034, Vocar.0001s1036, Vocar.0001s0486, Vocar.0056s0021
2. (Z)-2-aminobutenoate => 2-iminobutanoate (RXN-15121; spontaneous)
3. 2-iminobutanoate + H2O => 2-oxobutanoate + ammonium (EC 3.5.99.10; RXN-15123; spontaneous)
   follows step 1
4. H+ + pyruvate + 2-oxobutanoate => (S)-2-aceto-2-hydroxybutanoate + CO2 (EC 2.2.1.6; ACETOOHBUTSYN-RXN)
   no enzyme is linked to this step in the database
   follows step 1
5. H+ + (S)-2-aceto-2-hydroxybutanoate + NADPH => (R)-2,3-dihydroxy-3-methylpentanoate + NADP+ (EC 1.1.1.86; ACETOOHBUTREDUCTOISOM-RXN)
   no enzyme is linked to this step in the database
6. (R)-2,3-dihydroxy-3-methylpentanoate => (3S)-3-methyl-2-oxopentanoate + H2O (EC 4.2.1.9; DIHYDROXYMETVALDEHYDRAT-RXN)
   no enzyme is linked to this step in the database
7. L-glutamate + (3S)-3-methyl-2-oxopentanoate => L-isoleucine + 2-oxoglutarate (EC 2.6.1.42; BRANCHED-CHAINAMINOTRANSFERILEU-RXN)
   no enzyme is linked to this step in the database

Genes (5): Vocar.0022s0076, Vocar.0001s1034, Vocar.0001s1036, Vocar.0001s0486, Vocar.0056s0021

Identifier: ILEUSYN-PWY
Pathway class: L-isoleucine Biosynthesis
Part of: superpathway of branched chain amino acid biosynthesis; superpathway of L-isoleucine biosynthesis I; superpathway of isoleucine and valine biosynthesis
Linked pathways: L-threonine -> L-threonine biosynthesis
Evidence in the reference record: experimental

Summary (from the reference record of this pathway):
All three branched-chain amino acids, leucine, isoleucine and valine, are essential amino acids, which human and animals must obtain from their diet. The biosynthesis pathways in plants are largely inferred from microbial pathways. Valine and leucine are both derived from pyruvate. Their biosynthesis shares the same initial steps. On the other hand, isoleucine is derived from threonine. However, the isoleucine biosynthesis pathway is almost parallel to valine biosynthesis, except for its first step which involves a threonine deaminase. These two pathways share four common enzymes, each enzyme has dual substrate specificity. Many steps in the branched-chain amino acid biosynthesis pathways are commercially significant targets for herbicides. They include threonine deaminase, acetolactate synthase, and ketol-acid reductoisomerase. This pathway occurs in plastids.
